Phosphatidylinositol signaling pathway in Aegithalos caudatus

Class: Signal transduction. Proteins placed by automatic annotation (unreviewed entries).

Member. Genes: Inpp4a (AEGCAU_R04300, A0A850Y861)
  1D-myo-inositol 1,3,4-trisphosphate + H2O = 1D-myo-inositol 1,3-bisphosphate + phosphate [RHEA:43392]
  1D-myo-inositol 3,4-bisphosphate + H2O = 1D-myo-inositol 3-phosphate + phosphate [RHEA:43388]
